Pathway: Starch and sucrose metabolism - Conchiformibius steedae
KEGG pathway cste00500
Organism: Conchiformibius steedae (Prokaryotes > Bacteria > Betaproteobacteria > Conchiformibius)
Derived from the reference map by orthology, which does not show that the pathway is active here.
Only part of this genome's gene assignments is listed here.
Class: Metabolism > Carbohydrate metabolism

Reactions
  D-Glucose 1-phosphate => UDP-glucose. UTP + D-Glucose 1-phosphate <=> Diphosphate + UDP-glucose (R00289, EC 2.7.7.9). Catalysed by UTP--glucose-1-phosphate uridylyltransferase: galU (H3L98_02065).
  D-Glucose => D-Glucose 6-phosphate. ATP + D-Glucose <=> ADP + D-Glucose 6-phosphate (R00299, EC 2.7.1.2). Catalysed by glucokinase: H3L98_01115.
  D-Glucose 6-phosphate <=> D-Fructose 6-phosphate (R00771, EC 5.3.1.9). Catalysed by glucose-6-phosphate isomerase: pgi (H3L98_01090).
